L-tryptophan degradation via kynurenine pathway in Fusarium kuroshium

Class: Amino-acid degradation. Proteins placed by automatic annotation (unreviewed entries).

Sub-pathway: L-kynurenine from L-tryptophan
Step 2 of 2: arylformamidase (EC 3.5.1.9). Genes: CDV36_008922 (A0A3M2S1K0), CDV36_005288 (A0A3M2SBT5)
  N-formyl-L-kynurenine + H2O = L-kynurenine + formate + H(+) [RHEA:13009]
